Pathway: Chloroalkane and chloroalkene degradation - Metabacillus dongyingensis
KEGG pathway mdg00625
Organism: Metabacillus dongyingensis (Prokaryotes > Bacteria > Bacilli > Metabacillus)
The steps and any description are KEGG's general ones. This genome's genes are matched to them by orthology.
Class: Metabolism > Xenobiotics biodegradation and metabolism

Reactions:
Chloroacetaldehyde => Chloroacetic acid. Chloroacetaldehyde + NAD+ + H2O <=> Chloroacetic acid + NADH + H+ (R05286, EC 1.2.1.3). Catalysed by aldehyde dehydrogenase (NAD+): K8L98_13855, K8L98_01220.
trans-3-Chloro-2-propene-1-ol => trans-3-Chloroallyl aldehyde. trans-3-Chloro-2-propene-1-ol + NAD+ <=> trans-3-Chloroallyl aldehyde + NADH + H+ (R05233, EC 1.1.1.1). Catalysed by S-(hydroxymethyl)glutathione dehydrogenase / alcohol dehydrogenase: K8L98_06810.
trans-3-Chloroallyl aldehyde => trans-3-Chloroacrylic acid. trans-3-Chloroallyl aldehyde + H2O <=> trans-3-Chloroacrylic acid + 2 H+ (R05237, EC 1.2.1.3). Catalysed by aldehyde dehydrogenase (NAD+): K8L98_13855, K8L98_01220.
cis-3-Chloro-2-propene-1-ol => cis-3-Chloroallyl aldehyde. cis-3-Chloro-2-propene-1-ol + NAD+ <=> cis-3-Chloroallyl aldehyde + NADH + H+ (R05234, EC 1.1.1.1). Catalysed by S-(hydroxymethyl)glutathione dehydrogenase / alcohol dehydrogenase: K8L98_06810.
cis-3-Chloroallyl aldehyde => cis-3-Chloroacrylic acid. cis-3-Chloroallyl aldehyde + H2O <=> cis-3-Chloroacrylic acid + 2 H+ (R05238, EC 1.2.1.3). Catalysed by aldehyde dehydrogenase (NAD+): K8L98_13855, K8L98_01220.
